Glycine, serine and threonine metabolism - Woeseia oceani
KEGG pathway woc00260
Organism: Woeseia oceani (Prokaryotes > Bacteria > other Gammaproteobacteria > Woeseia)
The steps and any description are KEGG's general ones. This genome's genes are matched to them by orthology.
Class: Metabolism > Amino acid metabolism

Serine is derived from 3-phospho-D-glycerate, an intermediate of glycolysis, and glycine is derived from serine. Threonine is an essential amino acid, which animals cannot synthesize. In bacteria and plants, threonine is derived from aspartate.

Threonine biosynthesis, aspartate => homoserine => threonine (module M00018, complete in this genome)
1) L-Aspartate => 4-Phospho-L-aspartate. ATP + L-Aspartate <=> ADP + 4-Phospho-L-aspartate (R00480, EC 2.7.2.4). Catalysed by aspartate kinase: BA177_02645; bifunctional aspartokinase / homoserine dehydrogenase 1: BA177_08835; bifunctional diaminopimelate decarboxylase / aspartate kinase: BA177_09725.
2) 4-Phospho-L-aspartate => L-Aspartate 4-semialdehyde. L-Aspartate 4-semialdehyde + Orthophosphate + NADP+ <=> 4-Phospho-L-aspartate + NADPH + H+ (R02291, EC 1.2.1.11). Catalysed by aspartate-semialdehyde dehydrogenase: BA177_06440.
3) L-Aspartate 4-semialdehyde <=> L-Homoserine. L-Homoserine + NAD+ <=> L-Aspartate 4-semialdehyde + NADH + H+ (R01773, EC 1.1.1.3). Catalysed by bifunctional aspartokinase / homoserine dehydrogenase 1: BA177_08835. Alternatively: L-Homoserine + NADP+ <=> L-Aspartate 4-semialdehyde + NADPH + H+ (R01775, EC 1.1.1.3). Catalysed by bifunctional aspartokinase / homoserine dehydrogenase 1: BA177_08835.
4) L-Homoserine => O-Phospho-L-homoserine. ATP + L-Homoserine <=> ADP + O-Phospho-L-homoserine (R01771, EC 2.7.1.39). Catalysed by homoserine kinase: BA177_08840.
5) O-Phospho-L-homoserine => L-Threonine. O-Phospho-L-homoserine + H2O <=> L-Threonine + Orthophosphate (R01466, EC 4.2.3.1). Catalysed by threonine synthase: BA177_08845.

Ectoine biosynthesis, aspartate => ectoine (module M00033, complete in this genome)
1) L-Aspartate => 4-Phospho-L-aspartate. Reaction R00480 (BA177_02645, BA177_08835, BA177_09725), as in step 1 of module M00018.
2) 4-Phospho-L-aspartate => L-Aspartate 4-semialdehyde. Reaction R02291 (BA177_06440), as in step 2 of module M00018.
3) L-Aspartate 4-semialdehyde => L-2,4-Diaminobutanoate. L-Glutamate + L-Aspartate 4-semialdehyde <=> 2-Oxoglutarate + L-2,4-Diaminobutanoate (R06977, EC 2.6.1.76). Catalysed by diaminobutyrate-2-oxoglutarate transaminase: BA177_02635.
4) L-2,4-Diaminobutanoate => N(gamma)-Acetyldiaminobutyrate. L-2,4-Diaminobutanoate + Acetyl-CoA <=> N(gamma)-Acetyldiaminobutyrate + CoA (R06978, EC 2.3.1.178). Catalysed by L-2,4-diaminobutyric acid acetyltransferase: BA177_02630.
5) N(gamma)-Acetyldiaminobutyrate => Ectoine. N(gamma)-Acetyldiaminobutyrate <=> H2O + Ectoine (R06979, EC 4.2.1.108). Catalysed by L-ectoine synthase: BA177_02640.

Glycine cleavage system (module M00621, complete in this genome)
1) Glycine + Lipoylprotein <=> [Protein]-S8-aminomethyldihydrolipoyllysine + CO2 (R03425, EC 1.4.4.2). Catalysed by glycine cleavage system P protein (glycine dehydrogenase) subunit 1: BA177_12770; glycine cleavage system P protein (glycine dehydrogenase) subunit 2: BA177_12760.
2) [Protein]-S8-aminomethyldihydrolipoyllysine + Tetrahydrofolate <=> Dihydrolipoylprotein + 5,10-Methylenetetrahydrofolate + Ammonia (R04125, EC 2.1.2.10). Catalysed by glycine cleavage system T protein (aminomethyltransferase): BA177_02055, gcvT (BA177_12780).
3) Dihydrolipoylprotein => Lipoylprotein. Dihydrolipoylprotein + NAD+ <=> Lipoylprotein + NADH + H+ (R03815, EC 1.8.1.4). Catalysed by dihydrolipoyl dehydrogenase: BA177_08765, BA177_11205.
4) From the substrate of step 2: Glycine + Tetrahydrofolate => Ammonia + 5,10-Methylenetetrahydrofolate. Glycine + Tetrahydrofolate + NAD+ <=> 5,10-Methylenetetrahydrofolate + Ammonia + CO2 + NADH + H+ (R01221, EC 1.4.1.27). Catalysed by glycine cleavage system P protein (glycine dehydrogenase) subunit 1: BA177_12770; glycine cleavage system P protein (glycine dehydrogenase) subunit 2: BA177_12760; dihydrolipoyl dehydrogenase: BA177_08765, BA177_11205; glycine cleavage system T protein (aminomethyltransferase): BA177_02055, gcvT; glycine cleavage system H protein: BA177_12775.

Serine biosynthesis, glycerate-3P => serine (module M00020, partly present)
1) 3-Phospho-D-glycerate <=> 3-Phosphonooxypyruvate. 3-Phospho-D-glycerate + NAD+ <=> 3-Phosphonooxypyruvate + NADH + H+ (R01513, EC 1.1.1.95). Catalysed by D-3-phosphoglycerate dehydrogenase / 2-oxoglutarate reductase: BA177_09865.
2) 3-Phosphonooxypyruvate <=> O-Phospho-L-serine. O-Phospho-L-serine + 2-Oxoglutarate <=> 3-Phosphonooxypyruvate + L-Glutamate (R04173, EC 2.6.1.52). Catalysed by phosphoserine aminotransferase: BA177_09870.
3) O-Phospho-L-serine => L-Serine. Reaction R00582. No gene is listed for this step.

Further reactions
  Glycine <=> L-Serine. 5,10-Methylenetetrahydrofolate + Glycine + H2O <=> Tetrahydrofolate + L-Serine (R00945, EC 2.1.2.1). Catalysed by glycine hydroxymethyltransferase: glyA (BA177_06305).
  L-Serine => Pyruvate. L-Serine <=> Pyruvate + Ammonia (R00220, EC 4.3.1.17, 4.3.1.19). Catalysed by L-serine dehydratase: BA177_10610; threonine dehydratase: BA177_02450, BA177_02795, BA177_12055, BA177_09745.
  L-Serine + L-Homocysteine => L-Cystathionine. L-Serine + L-Homocysteine <=> L-Cystathionine + H2O (R01290, EC 4.2.1.22). Catalysed by cystathionine beta-synthase: BA177_12540.
  Glycine => Glyoxylate. Glycine + H2O + Oxygen <=> Glyoxylate + Ammonia + Hydrogen peroxide (R00366, EC 1.4.3.3). Catalysed by D-amino-acid oxidase: BA177_13365.
  Glycine <=> L-2-Amino-3-oxobutanoic acid. Acetyl-CoA + Glycine <=> CoA + L-2-Amino-3-oxobutanoic acid (R00371, EC 2.3.1.29). Catalysed by glycine C-acetyltransferase: BA177_10625.
  Aminoacetone => Methylglyoxal. Aminoacetone + H2O + Oxygen <=> Methylglyoxal + Ammonia + Hydrogen peroxide (R02529, EC 1.4.3.4). Catalysed by monoamine oxidase: BA177_16820, BA177_03575, BA177_07130.
  L-Threonine => 2-Oxobutanoate. L-Threonine <=> 2-Oxobutanoate + Ammonia (R00996, EC 4.3.1.19). Catalysed by threonine dehydratase: BA177_02450, BA177_02795, BA177_12055, BA177_09745.
  L-Threonine => L-2-Amino-3-oxobutanoic acid. L-Threonine + NAD+ <=> L-2-Amino-3-oxobutanoic acid + NADH + H+ (R01465, EC 1.1.1.103). Catalysed by threonine 3-dehydrogenase: BA177_10630.
  D-Serine <=> Pyruvate. D-Serine <=> Pyruvate + Ammonia (R00221, EC 4.3.1.18). Catalysed by D-serine dehydratase: BA177_03965, BA177_16555.
  L-Serine => L-Cysteine. L-Serine + Hydrogen sulfide <=> L-Cysteine + H2O (R00891, EC 4.2.1.22). Catalysed by cystathionine beta-synthase: BA177_12540.
  L-Serine => Phosphatidylserine. CDP-diacylglycerol + L-Serine <=> CMP + Phosphatidylserine (R01800, EC 2.7.8.8). Catalysed by CDP-diacylglycerol---serine O-phosphatidyltransferase: BA177_15595.
  L-Serine => L-Tryptophan. L-Serine + Indoleglycerol phosphate <=> L-Tryptophan + D-Glyceraldehyde 3-phosphate + H2O (R02722, EC 4.2.1.20). Catalysed by tryptophan synthase alpha chain: BA177_17755; tryptophan synthase beta chain: BA177_17760.
  D-Glycerate <=> Hydroxypyruvate. D-Glycerate + NAD+ <=> Hydroxypyruvate + NADH + H+ (R01388, EC 1.1.1.29). Catalysed by glycerate dehydrogenase: BA177_17830.
  D-Glycerate => 2-Phospho-D-glycerate. D-Glycerate + ATP <=> 2-Phospho-D-glycerate + ADP (R08572, EC 2.7.1.165). Catalysed by glycerate 2-kinase: BA177_16640.
  2-Phospho-D-glycerate <=> 3-Phospho-D-glycerate (R01518, EC 5.4.2.11). Catalysed by 2,3-bisphosphoglycerate-dependent phosphoglycerate mutase: gpmA (BA177_05830).

Modules complete in this genome
  Ectoine biosynthesis, aspartate => ectoine (M00033)
  Threonine biosynthesis, aspartate => homoserine => threonine (M00018)
  Glycine cleavage system (M00621)
